KBase model GCF_001310255.1: Lipopolysaccharide Biosynthesis / Recycling
Organism: Brevundimonas sp. DS20
10 reactions.
The model file names no subsystems; reactions are grouped by the subsystem or pathway that their identifiers have in BiGG, VMH, KEGG or MetaCyc, so a group may be only a fragment of its pathway.

1. LPS heptose kinase I (LPS core synthesis)
   ATP + heptosyl-heptosyl-kdo2-lipidA => ADP + 4 H+ + phospho-heptosyl-heptosyl-kdo2-lipidA  (cytosol)

2. heptosyltransferase III (LPS core synthesis)
   ADP-L-glycero-D-manno-heptose + phospho-heptosyl-heptosyl-kdo2-lipidA => ADP + heptosyl-phospho-heptosyl-heptosyl-kdo2-lipidA  (cytosol)

3. LPS heptose kinase II (LPS core synthesis)
   ATP + heptosyl-phospho-heptosyl-heptosyl-kdo2-lipidA => ADP + H+ + phospho-heptosyl-phospho-heptosyl-heptosyl-kdo2-lipidA  (cytosol)

4. 3-deoxy-D-manno-octulosonic acid transferase III (LPS core biosynthesis)
   CMP-KDO + phospho-heptosyl-phospho-heptosyl-heptosyl-kdo2-lipidA => CMP + H+ + kdo-phospho-heptosyl-phospho-heptosyl-heptosyl-kdo2-lipidA  (cytosol)

5. rhamnosyltransferase I (LPS core biosynthesis)
   4 H+ + dTDP-rhamnose + kdo-phospho-heptosyl-phospho-heptosyl-heptosyl-kdo2-lipidA => dTDP + inner core oligosaccharide lipid A  (cytosol)

6. glucosyltransferase I (LPS core synthesis)
   UDP-glucose + inner core oligosaccharide lipid A => UDP + 4 H+ + glucosyl-inner core oligosaccharide lipid A  (cytosol)

7. galactosyltransferase I (LPS core synthesis)
   UDP-glucose + glucosyl-inner core oligosaccharide lipid A => UDP + galactosyl-glucosyl-inner core oligosaccharide lipid A  (cytosol)

8. glucosyltransferase II (LPS core synthesis)
   UDP-glucose + galactosyl-glucosyl-inner core oligosaccharide lipid A => UDP + glucosyl-galactosyl-glucosyl-inner core oligosaccharide lipid A  (cytosol)

9. glucosyltransferase III (LPS core synthesis)
   UDP-glucose + glucosyl-galactosyl-glucosyl-inner core oligosaccharide lipid A => UDP + glucosyl-glucosyl-galactosyl-glucosyl-inner core oligosaccharide lipid A  (cytosol)

10. heptosyltransferase IV (LPS core synthesis)
   ADP-L-glycero-D-manno-heptose + glucosyl-glucosyl-galactosyl-glucosyl-inner core oligosaccharide lipid A => ADP + core oligosaccharide lipid A  (cytosol)